Phenylalanine metabolism - Ruania halotolerans
KEGG pathway rhal00360
Organism: Ruania halotolerans (Prokaryotes > Bacteria > Actinomycetota > Ruania)
Projected from a reference pathway through KEGG orthologs, so not all of it need apply to this organism.
Class: Metabolism > Amino acid metabolism

Reactions:
* trans-Cinnamate => cis-3-(3-Carboxyethenyl)-3,5-cyclohexadiene-1,2-diol. trans-Cinnamate + Oxygen + NADH + H+ <=> cis-3-(3-Carboxyethenyl)-3,5-cyclohexadiene-1,2-diol + NAD+ (R06783, EC 1.14.12.19). Catalysed by 3-phenylpropionate/trans-cinnamate dioxygenase ferredoxin component: LQF10_11195.
* (3S)-3-Hydroxyadipyl-CoA => 3-Oxoadipyl-CoA. (3S)-3-Hydroxyadipyl-CoA + NAD+ <=> 3-Oxoadipyl-CoA + NADH + H+ (R06941, EC 1.1.1.157). Catalysed by 3-hydroxybutyryl-CoA dehydrogenase: LQF10_00275.
* Phenylpropanoate => cis-3-(Carboxy-ethyl)-3,5-cyclo-hexadiene-1,2-diol. Phenylpropanoate + Oxygen + NADH + H+ <=> cis-3-(Carboxy-ethyl)-3,5-cyclo-hexadiene-1,2-diol + NAD+ (R06782, EC 1.14.12.19). Catalysed by 3-phenylpropionate/trans-cinnamate dioxygenase ferredoxin component: LQF10_11195.
* Phenylpyruvate <=> L-Phenylalanine. L-Phenylalanine + 2-Oxoglutarate <=> Phenylpyruvate + L-Glutamate (R00694, EC 2.6.1.9). Catalysed by histidinol-phosphate aminotransferase: LQF10_11540.
* 2-Phenylacetamide => Phenylacetic acid. 2-Phenylacetamide + H2O <=> Phenylacetic acid + Ammonia (R02540, EC 3.5.1.4). Catalysed by amidase: LQF10_02690, LQF10_16895.

Compounds on the reference map, across all species:
Pyruvate; Acetyl-CoA; Succinate; L-Phenylalanine; L-Tyrosine; Acetaldehyde; Succinyl-CoA; Fumarate; Phenylpyruvate; trans-Cinnamate; Benzoyl-CoA; Phenylacetyl-CoA; 2-Hydroxy-2,4-pentadienoate; Phenylacetaldehyde; 4-Hydroxyphenylacetate; 3-(2-Hydroxyphenyl)propanoate; trans-2-Hydroxycinnamate; alpha-Oxo-benzeneacetic acid; 3-Oxoadipyl-CoA; D-Phenylalanine; 2-Phenylacetamide; 2-Hydroxy-3-phenylpropenoate; N-Acetyl-L-phenylalanine; 4-Hydroxy-2-oxopentanoate; 3-(2,3-Dihydroxyphenyl)propanoate; Phenylacetylglutamine; 2-Hydroxy-6-oxonona-2,4-diene-1,9-dioate; Phenethylamine; 3-Hydroxyphenylacetate; Phenylacetylglycine; Phenyllactate; Phenylpropanoate; 2-Hydroxyphenylacetate; Phenylethyl alcohol; 2,6-Dihydroxyphenylacetate; Phenylacetic acid; 3-(3-Hydroxyphenyl)propanoic acid; cis-3-(Carboxy-ethyl)-3,5-cyclo-hexadiene-1,2-diol; trans-3-Hydroxycinnamate; cis-3-(3-Carboxyethenyl)-3,5-cyclohexadiene-1,2-diol; trans-2,3-Dihydroxycinnamate; 2-Hydroxy-6-ketononatrienedioate; 5-Carboxy-2-pentenoyl-CoA; (3S)-3-Hydroxyadipyl-CoA; Phenylglyoxylyl-CoA; 3-Oxo-5,6-dehydrosuberyl-CoA; 3-Oxo-5,6-dehydrosuberyl-CoA semialdehyde; 2-Oxepin-2(3H)-ylideneacetyl-CoA; 2-(1,2-Epoxy-1,2-dihydrophenyl)acetyl-CoA; Polyporic acid

Related pathways:
* Glycolysis / Gluconeogenesis; Citrate cycle (TCA cycle); Tyrosine metabolism; Benzoate degradation; Phenylalanine, tyrosine and tryptophan biosynthesis; Styrene degradation
